A KEGG organism pathway
Organism: Gambusia affinis (western mosquitofish) (Eukaryotes > Animals > Fishes > other Teleostei)
Projected from a reference pathway through KEGG orthologs, so not all of it need apply to this organism.

Reaction sequence 1:
Step 1: L-Ornithine <=> L-Glutamate 5-semialdehyde. L-Ornithine + 2-Oxoglutarate <=> L-Glutamate 5-semialdehyde + L-Glutamate (R00667, EC 2.6.1.13). Catalysed by ornithine--oxo-acid transaminase: oat (122823781).
Step 2: L-Glutamate 5-semialdehyde <=> (S)-1-Pyrroline-5-carboxylate. L-Glutamate 5-semialdehyde <=> (S)-1-Pyrroline-5-carboxylate + H2O (R03314). Non-enzymatic.
Step 3: (S)-1-Pyrroline-5-carboxylate <=> L-Proline. L-Proline + NAD+ <=> (S)-1-Pyrroline-5-carboxylate + NADH + H+ (R01248, EC 1.5.1.2). Catalysed by pyrroline-5-carboxylate reductase: pycr3 (122837987), pycr1a (122821912), pycr1b (122829644). Alternatively: L-Proline + NADP+ <=> (S)-1-Pyrroline-5-carboxylate + NADPH + H+ (R01251, EC 1.5.1.2). Catalysed by pyrroline-5-carboxylate reductase: pycr3, pycr1a, pycr1b.
Step 4: L-Proline => (S)-1-Pyrroline-5-carboxylate. L-Proline + Quinone <=> (S)-1-Pyrroline-5-carboxylate + Hydroquinone (R01253, EC 1.5.5.2). Catalysed by proline dehydrogenase: prodha (122847162), prodhb (122828662).

Reaction sequence 2:
Step 1: L-Arginine <=> Guanidinoacetate. L-Arginine + Glycine <=> L-Ornithine + Guanidinoacetate (R00565, EC 2.1.4.1). Catalysed by glycine amidinotransferase: gatm (122841175).
Step 2: Guanidinoacetate => Creatine. S-Adenosyl-L-methionine + Guanidinoacetate <=> S-Adenosyl-L-homocysteine + Creatine (R01883, EC 2.1.1.2). Catalysed by guanidinoacetate N-methyltransferase: gamt (122839102).
Step 3: Creatine => Phosphocreatine. ATP + Creatine <=> ADP + Phosphocreatine (R01881, EC 2.7.3.2). Catalysed by creatine kinase: ckba (122846137), 122825596, ckmt2a (122819332), 122826897, ckmt1 (122835859); creatine kinase M-type: ckmb (122832890), ckma (122844706).
Step 4: Phosphocreatine => Creatinine. Phosphocreatine <=> Creatinine + Orthophosphate (R07420). Non-enzymatic.

Reaction sequence 3:
Step 1: L-Glutamate => L-Glutamyl 5-phosphate. ATP + L-Glutamate <=> ADP + L-Glutamyl 5-phosphate (R00239, EC 2.7.2.11). Catalysed by delta-1-pyrroline-5-carboxylate synthetase: aldh18a1 (122823380), 122842706.
Step 2: L-Glutamyl 5-phosphate => L-Glutamate 5-semialdehyde. L-Glutamate 5-semialdehyde + Orthophosphate + NADP+ <=> L-Glutamyl 5-phosphate + NADPH + H+ (R03313, EC 1.2.1.41). Catalysed by delta-1-pyrroline-5-carboxylate synthetase: aldh18a1, 122842706.
Step 3: L-Glutamate 5-semialdehyde <=> (S)-1-Pyrroline-5-carboxylate. L-Glutamate 5-semialdehyde <=> (S)-1-Pyrroline-5-carboxylate + H2O (R03314). Non-enzymatic.
Step 4: (S)-1-Pyrroline-5-carboxylate <=> L-Proline. Reaction R01251 (pycr3, pycr1a, pycr1b), as in step 3 of reaction sequence 1.

Reaction sequence 4:
Step 1: L-Arginine => L-Ornithine. L-Arginine + H2O <=> L-Ornithine + Urea (R00551, EC 3.5.3.1). Catalysed by arginase: arg2 (122845849), arg1 (122823041).
Step 2: L-Ornithine => Putrescine. L-Ornithine <=> Putrescine + CO2 (R00670, EC 4.1.1.17). Catalysed by ornithine decarboxylase: odc1 (122845617).

Reaction sequence 5 (genes listed for only part of it):
Step 1: Putrescine => N-Acetylputrescine. Reaction R01156. No gene is listed for this step.
Step 2: N-Acetylputrescine => N4-Acetylaminobutanal. N-Acetylputrescine + H2O + Oxygen <=> N4-Acetylaminobutanal + Ammonia + Hydrogen peroxide (R04025, EC 1.4.3.4). Catalysed by monoamine oxidase: si:ch211-127i16.2 (122847269), maoa (122840321).
Step 3: N4-Acetylaminobutanal => 4-Acetamidobutanoate. N4-Acetylaminobutanal + NAD+ + H2O <=> 4-Acetamidobutanoate + NADH + H+ (R05050, EC 1.2.1.3). Catalysed by aldehyde dehydrogenase (NAD+): aldh3a2b (122844550), 122830675, 122833113, aldh16a1 (122821381); aldehyde dehydrogenase family 9 member A1: aldh9a1b (122841585), aldh9a1a.1 (122838345); aldehyde dehydrogenase family 7 member A1: aldh7a1 (122838667).
Step 4: 4-Acetamidobutanoate => 4-Aminobutanoate. Reaction R01987. No gene is listed for this step.

Reaction sequence 6 (genes listed for only part of it):
Step 1: L-Arginine => Agmatine. Reaction R00566. No gene is listed for this step.
Step 2: Agmatine => Putrescine. Reaction R01157. No gene is listed for this step.
Step 3: New starting compound: S-Adenosyl-L-methionine => S-Adenosylmethioninamine. S-Adenosyl-L-methionine + H+ <=> S-Adenosylmethioninamine + CO2 (R00178, EC 4.1.1.50). Catalysed by S-adenosylmethionine decarboxylase: amd1 (122824825).
Step 4: S-Adenosylmethioninamine + Putrescine => Spermidine. S-Adenosylmethioninamine + Putrescine <=> 5'-Methylthioadenosine + Spermidine (R01920, EC 2.5.1.16). Catalysed by spermidine synthase: srm (122834646).

Further reactions:
L-Glutamate 5-semialdehyde => L-Glutamate. L-Glutamate 5-semialdehyde + NADP+ + H2O <=> L-Glutamate + NADPH + H+ (R13148, EC 1.2.1.88). Catalysed by 1-pyrroline-5-carboxylate dehydrogenase: aldh4a1 (122834530).
L-Arginine => N(omega)-Hydroxyarginine. L-Arginine + Oxygen + NADPH + H+ <=> N(omega)-Hydroxyarginine + NADP+ + H2O (R00558, EC 1.14.13.39). Catalysed by nitric-oxide synthase, brain: nos1 (122827934).
N(omega)-Hydroxyarginine => Nitric oxide. NADPH + 2 N(omega)-Hydroxyarginine + 2 Oxygen + H+ <=> NADP+ + 2 Nitric oxide + 2 L-Citrulline + 2 H2O (R00111, EC 1.14.13.39). Catalysed by nitric-oxide synthase, brain: nos1.
4-Guanidinobutanoate <=> 4-Aminobutanoate. 4-Guanidinobutanoate + H2O <=> 4-Aminobutanoate + Urea (R01990, EC 3.5.3.7). Catalysed by taurocyamine/4-guanidinobutanoate/3-guanidinopropanoate hydrolase: agmat (122833948).
4-Aminobutanoate => 4-Guanidinobutanoate. L-Arginine + 4-Aminobutanoate <=> L-Ornithine + 4-Guanidinobutanoate (R01989, EC 2.1.4.1). Catalysed by glycine amidinotransferase: gatm.
4-Aminobutanoate => Homocarnosine. Homocarnosine + H2O <=> 4-Aminobutanoate + L-Histidine (R01992, EC 3.4.13.18). Catalysed by cytosolic nonspecific dipeptidase: cndp2 (122843118).
Putrescine => 4-Aminobutyraldehyde. Putrescine + Oxygen + H2O <=> 4-Aminobutyraldehyde + Ammonia + Hydrogen peroxide (R01151, EC 1.4.3.22). Catalysed by diamine oxidase: aoc1 (122824085).
4-Aminobutyraldehyde => 4-Aminobutanoate. 4-Aminobutyraldehyde + NADP+ + H2O <=> 4-Aminobutanoate + NADPH + H+ (R01986, EC 1.2.1.3). Catalysed by aldehyde dehydrogenase (NAD+): aldh3a2b, 122830675, 122833113, aldh16a1; aldehyde dehydrogenase family 9 member A1: aldh9a1b, aldh9a1a.1; aldehyde dehydrogenase family 7 member A1: aldh7a1.
4-Aminobutyraldehyde => 4-Aminobutanoate. 4-Aminobutyraldehyde + NAD+ + H2O <=> 4-Aminobutanoate + NADH + H+ (R02549, EC 1.2.1.3). Catalysed by aldehyde dehydrogenase (NAD+): aldh3a2b, 122830675, 122833113, aldh16a1; aldehyde dehydrogenase family 9 member A1: aldh9a1b, aldh9a1a.1; aldehyde dehydrogenase family 7 member A1: aldh7a1.
Putrescine => N-Acetylputrescine. Acetyl-CoA + Putrescine <=> CoA + N-Acetylputrescine (R01154, EC 2.3.1.57). Catalysed by diamine N-acetyltransferase: 122844469, sat2b (122844840), 122824470, 122820103.
S-Adenosylmethioninamine + Spermidine => Spermine. S-Adenosylmethioninamine + Spermidine <=> 5'-Methylthioadenosine + Spermine (R02869, EC 2.5.1.22). Catalysed by spermine synthase: sms (122844452).
Spermine => Spermidine. Spermine + Oxygen + H2O <=> Spermidine + 3-Aminopropanal + Hydrogen peroxide (R09076, EC 1.5.3.16). Catalysed by spermine oxidase: smox (122829914).
L-Glutamate 5-semialdehyde => L-Glutamate. L-Glutamate 5-semialdehyde + NAD+ + H2O <=> L-Glutamate + NADH + H+ (R00245, EC 1.2.1.88). Catalysed by 1-pyrroline-5-carboxylate dehydrogenase: aldh4a1.
(S)-1-Pyrroline-5-carboxylate => L-Glutamate. (S)-1-Pyrroline-5-carboxylate + NAD+ + 2 H2O <=> L-Glutamate + NADH + H+ (R00707, EC 1.2.1.88). Catalysed by 1-pyrroline-5-carboxylate dehydrogenase: aldh4a1.
L-Proline => Hydroxyproline. L-Proline + 2-Oxoglutarate + Oxygen <=> Hydroxyproline + Succinate + CO2 (R01252, EC 1.14.11.2). Catalysed by prolyl 4-hydroxylase: p4ha1b (122842387), p4ha2 (122844661), p4ha3 (122833096), 122823039.
Hydroxyproline => L-1-Pyrroline-3-hydroxy-5-carboxylate. Hydroxyproline + Quinone <=> L-1-Pyrroline-3-hydroxy-5-carboxylate + Hydroquinone (R03295, EC 1.5.5.3). Catalysed by hydroxyproline dehydrogenase: prodh2 (122823377).
L-1-Pyrroline-3-hydroxy-5-carboxylate => Hydroxyproline. Hydroxyproline + NAD+ <=> L-1-Pyrroline-3-hydroxy-5-carboxylate + NADH + H+ (R03291, EC 1.5.1.2). Catalysed by pyrroline-5-carboxylate reductase: pycr3, pycr1a, pycr1b.
L-1-Pyrroline-3-hydroxy-5-carboxylate => Hydroxyproline. Hydroxyproline + NADP+ <=> L-1-Pyrroline-3-hydroxy-5-carboxylate + NADPH + H+ (R03293, EC 1.5.1.2). Catalysed by pyrroline-5-carboxylate reductase: pycr3, pycr1a, pycr1b.
L-4-Hydroxyglutamate semialdehyde => L-erythro-4-Hydroxyglutamate. L-erythro-4-Hydroxyglutamate + NADH + H+ <=> L-4-Hydroxyglutamate semialdehyde + NAD+ + H2O (R05051, EC 1.2.1.88). Catalysed by 1-pyrroline-5-carboxylate dehydrogenase: aldh4a1.
L-erythro-4-Hydroxyglutamate => (4R)-4-Hydroxy-2-oxoglutarate. L-erythro-4-Hydroxyglutamate + 2-Oxoglutarate <=> (4R)-4-Hydroxy-2-oxoglutarate + L-Glutamate (R05052, EC 2.6.1.1). Catalysed by aspartate aminotransferase, cytoplasmic: 122830292, got1 (122842394); aspartate aminotransferase, mitochondrial: got2b (122843286).
(4R)-4-Hydroxy-2-oxoglutarate => Glyoxylate + Pyruvate. (4R)-4-Hydroxy-2-oxoglutarate <=> Pyruvate + Glyoxylate (R00471, EC 4.1.3.16). Catalysed by 4-hydroxy-2-oxoglutarate aldolase: hoga1 (122830294).
L-1-Pyrroline-3-hydroxy-5-carboxylate => L-erythro-4-Hydroxyglutamate. L-1-Pyrroline-3-hydroxy-5-carboxylate + NAD+ + 2 H2O <=> L-erythro-4-Hydroxyglutamate + NADH + H+ (R04444, EC 1.2.1.88). Catalysed by 1-pyrroline-5-carboxylate dehydrogenase: aldh4a1.
L-1-Pyrroline-3-hydroxy-5-carboxylate => L-erythro-4-Hydroxyglutamate. L-1-Pyrroline-3-hydroxy-5-carboxylate + NADP+ + 2 H2O <=> L-erythro-4-Hydroxyglutamate + NADPH + H+ (R04445, EC 1.2.1.88). Catalysed by 1-pyrroline-5-carboxylate dehydrogenase: aldh4a1.
D-Proline => 1-Pyrroline-2-carboxylate. D-Proline + Oxygen <=> 1-Pyrroline-2-carboxylate + Hydrogen peroxide (R02894, EC 1.4.3.3). Catalysed by D-amino-acid oxidase: 122828275.
Peptide => L-Proline. Peptide + H2O <=> L-Proline + Peptide (R00135, EC 3.4.11.5). Catalysed by cytosol aminopeptidase: lap3 (122830415).
trans-3-Hydroxy-L-proline => 1-Pyrroline-2-carboxylate. trans-3-Hydroxy-L-proline <=> 1-Pyrroline-2-carboxylate + H2O (R04374, EC 4.2.1.77). Catalysed by trans-L-3-hydroxyproline dehydratase: 122825837.

Compounds on the reference map, across all species:
Peptide; S-Adenosyl-L-methionine; Pyruvate; L-Glutamate; Glyoxylate; L-Arginine; L-Ornithine; Urea; Putrescine; L-Proline; Agmatine; Sarcosine; p-Coumaroyl-CoA; Creatine; Spermidine; 4-Aminobutanoate; Feruloyl-CoA; 5-Aminopentanoate; N-Carbamoylputrescine; L-Aspartate 4-semialdehyde; Nitric oxide; 4-Aminobutyraldehyde; Guanidinoacetate; Spermine; D-Proline; Creatinine; Homocarnosine; 1,3-Diaminopropane; 4-Guanidinobutanoate; N-Carbamoylsarcosine; 5-Amino-2-oxopentanoic acid; S-Adenosylmethioninamine; Hydroxyproline; L-Glutamate 5-semialdehyde; N-Acetyl-L-glutamate 5-semialdehyde; Nopaline; Phosphocreatine; N-Methylhydantoin; 4-Guanidinobutanal; N-Acetylputrescine; 4-Acetamidobutanoate; 4-Guanidinobutanamide; Phosphoguanidinoacetate; L-Glutamyl 5-phosphate; N2-Succinyl-L-arginine; Norspermidine; N2-Succinyl-L-ornithine; 1-Pyrroline-2-carboxylate; 5-Guanidino-2-oxopentanoate; (S)-1-Pyrroline-5-carboxylate; Octopine; L-1-Pyrroline-3-hydroxy-5-carboxylate; trans-3-Hydroxy-L-proline; N-Succinyl-L-glutamate; N-Succinyl-L-glutamate 5-semialdehyde; N(omega)-Hydroxyarginine; N4-Acetylaminobutanal; L-4-Hydroxyglutamate semialdehyde; L-Arginine phosphate; (4R)-4-Hydroxy-2-oxoglutarate; L-erythro-4-Hydroxyglutamate; Feruloylputrescine; gamma-L-Glutamylputrescine; gamma-Glutamyl-gamma-aminobutyraldehyde; 4-(L-gamma-Glutamylamino)butanoate; Carboxyspermidine; Carboxynorspermidine; p-Coumaroylputrescine; cis-3-Hydroxy-L-proline; N1-(3-Aminopropyl)agmatine; N1-[(S)-3-amino-3-carboxypropyl]agmatine

Name of this pathway: Arginine and proline metabolism - Gambusia affinis (western mosquitofish)
KEGG pathway gaf00330
Class: Metabolism > Amino acid metabolism

Modules complete in this genome:
Polyamine biosynthesis, arginine => ornithine => putrescine (M00134)
GABA biosynthesis, eukaryotes, putrescine => GABA (M00135)
Creatine pathway (M00047)
Proline biosynthesis, glutamate => proline (M00015)
Proline degradation, proline => glutamate (M00970)
Proline metabolism (M00972)

Related pathways:
Citrate cycle (TCA cycle); Arginine biosynthesis; Alanine, aspartate and glutamate metabolism; Glycine, serine and threonine metabolism; Cysteine and methionine metabolism; Lysine degradation; beta-Alanine metabolism; D-Amino acid metabolism; Glutathione metabolism; Glyoxylate and dicarboxylate metabolism; Butanoate metabolism; Pantothenate and CoA biosynthesis
